DTTP biosynthesis in Christiangramia aestuarii

Class: Pyrimidine metabolism. Proteins placed by automatic annotation (unreviewed entries).

Member: thymidylate synthase (EC 2.1.1.45). Genes: thyA (FLP08_05465, A0A7K1LMH8)
  dUMP + (6R)-5,10-methylene-5,6,7,8-tetrahydrofolate = 7,8-dihydrofolate + dTMP [RHEA:12104]
